Organism: Naumannella cuiyingiana. Proteins placed by automatic annotation (unreviewed entries).

Sub-pathway: UMP from uracil
Step 1 of 1: uracil phosphoribosyltransferase (EC 2.4.2.9). Genes: upp (GGQ54_001868, A0A7Z0D9S7)
  UMP + diphosphate = 5-phospho-alpha-D-ribose 1-diphosphate + uracil [RHEA:13017]

Pathway: UMP biosynthesis via salvage pathway (pyrimidine metabolism) in Naumannella cuiyingiana.
